GMP biosynthesis in Microbacterium enclense

Class: Purine metabolism. Proteins placed by automatic annotation (unreviewed entries).

Sub-pathway: GMP from XMP (L-Gln route)
Step 1 of 1: GMP synthase (glutamine-hydrolyzing) (EC 6.3.5.2). Genes: guaA (SAMN05216418_0730, A0A1G6GV91)
  XMP + L-glutamine + ATP + H2O = GMP + L-glutamate + AMP + diphosphate + 2 H(+) [RHEA:11680]
